A KEGG organism pathway
Organism: Cedecea lapagei (Prokaryotes > Bacteria > Enterobacteria > Cedecea)
Derived from the reference map by orthology, which does not show that the pathway is active here.

## Genes
- rppH (NCTC11466_00681): RNA pyrophosphohydrolase [K08311; EC 3.6.1.-]
- rne (NCTC11466_02822): Ribonuclease E [K08300; EC 3.1.26.12]
- rhlB (NCTC11466_04445): ATP-dependent RNA helicase rhlB [K03732; EC 5.6.2.7]
- eno (NCTC11466_00725): Enolase [K01689; EC 4.2.1.11]
- pnp (NCTC11466_00370): Polyribonucleotide nucleotidyltransferase [K00962; EC 2.7.7.8]
- rhlE (NCTC11466_03181): ATP-dependent RNA helicase rhlE [K11927; EC 5.6.2.7]
- rnr (NCTC11466_04086): Ribonuclease R [K12573; EC 3.1.13.1]
- deaD (NCTC11466_00372): Cold-shock DEAD box protein [K05592; EC 5.6.2.7]
- recQ (NCTC11466_04408): ATP-dependent DNA helicase recQ [K03654; EC 5.6.2.4]
- rho (NCTC11466_04443): Transcription termination factor Rho [K03628]
- pfkA (NCTC11466_04509): 6-phosphofructokinase isozyme 1 [K00850; EC 2.7.1.11]
- dnaK_2 (NCTC11466_03897): Heat shock protein 70 [K04043]
- groL (NCTC11466_04169): chaperonin GroEL [K04077; EC 5.6.1.7]
- hfq (NCTC11466_04093): Host factor-I protein [K03666]
- ppk (NCTC11466_01021): Polyphosphate kinase [K00937; EC 2.7.4.1]
- pcnB (NCTC11466_03786): Poly(A) polymerase precursor [K00970; EC 2.7.7.19]

Name of this pathway: RNA degradation - Cedecea lapagei
KEGG pathway clap03018
Class: Genetic Information Processing > Folding, sorting and degradation
